ATG9A: predicted functional interactions
Reactome functional interaction network. Organism: Homo sapiens.

- ATG9A has a predicted functional interaction (classifier score) with ATG101 (0.89), ATG12 (0.89), ATG13 (0.94), ATG16L1 (0.95), ATG2A (0.94), ATG7 (0.95), MAP1LC3B (0.89), RAB7A (0.93), RB1CC1 (0.92), SQSTM1 (0.88), STX12 (0.89), TCIRG1 (0.89), ULK1 (0.93), ULK2 (0.89), UVRAG (0.89), VCP (0.89), WIPI1 (0.97).